# Bifidobacterium longum subsp. suillum JCM 19995

Carbohydrate-active enzymes of this genome, by CAZy family (locus or protein name [GenBank protein]).
Taxonomy ID: 1931217
Lineage: cellular organisms; Bacteria; Bacillati; Actinomycetota; Actinomycetes; Bifidobacteriales; Bifidobacteriaceae; Bifidobacterium; Bifidobacterium longum
Glycoside Hydrolases (GH) in 42 proteins; GlycosylTransferases (GT) in 25 proteins; Carbohydrate Esterases (CE) in 1 proteins; Carbohydrate-Binding Modules (CBM) in 6 proteins

GH2
  BLS995_08375 [QSG86639.1]
  BLS995_07825 (fragment) [QSG87835.1]
GH3
  BLS995_02315 (fragment) [QSG87316.1]
  BLS995_04395 (fragment) [QSG87779.1]
  BLS995_02335 [QSG87319.1]
  BLS995_08065 [QSG86590.1]
GH5
  BLS995_01055 [QSG87100.1]
GH13
  BLS995_04235 [QSG87634.1]
  BLS995_05060 [QSG86085.1]
  BLS995_05940 [QSG86231.1]
  BLS995_04490 [QSG87674.1]
  BLS995_03470 (fragment) [QSG87516.1]
  BLS995_08805 [QSG86705.1]
  BLS995_05105 [QSG86094.1]
GH16
  BLS995_05265 [QSG86120.1]
GH20
  BLS995_01795 [QSG87224.1]
GH25
  BLS995_03910 [QSG87589.1]
  BLS995_10010 [QSG86910.1]
GH27
  BLS995_04005 (fragment) [QSG87775.1]
GH32
  BLS995_01500 [QSG87172.1]
GH36
  BLS995_05245 [QSG86117.1]
  BLS995_04265 [QSG87639.1]
GH38
  BLS995_01080 [QSG87105.1]
  BLS995_01075 [QSG87104.1]
GH42
  BLS995_06715 [QSG86355.1]
  BLS995_07270 [QSG86448.1]
  BLS995_08385 (fragment) [QSG87843.1]
GH43
  BLS995_04135 [QSG87621.1]
GH51
  BLS995_07395 [QSG87827.1]
GH53+CBM61
  BLS995_06725 [QSG86357.1]
GH77
  BLS995_03265 (MalQ) [QSG87483.1]
  BLS995_05115 (MalQ) [QSG86096.1]
GH101+CBM32
  BLS995_05425 [QSG86145.1]
GH112
  BLS995_02920 (GnpA) [QSG87421.1]
GH125
  BLS995_01020 [QSG87096.1]
GH127
  BLS995_04020 [QSG87604.1]
GH129
  BLS995_09195 [QSG86772.1]
GH184
  BLS995_08885 [QSG86717.1]
GHnc
  BLS995_06915 [QSG86383.1]
GT2
  BLS995_03830 [QSG87576.1]
  BLS995_05670 [QSG86185.1]
  BLS995_02730 [QSG87389.1]
  BLS995_04345 [QSG87650.1]
  BLS995_06805 [QSG86370.1]
  BLS995_03920 [QSG87774.1]
  BLS995_01845 [QSG87232.1]
  BLS995_06780 [QSG86365.1]
  BLS995_06795 [QSG86368.1]
  BLS995_02720 [QSG87387.1]
  BLS995_04955 (fragment) [QSG87791.1]
GT4
  BLS995_06775 [QSG86364.1]
  BLS995_07675 [QSG86517.1]
  BLS995_06810 (fragment) [QSG87818.1]
  BLS995_06790 [QSG86367.1]
  BLS995_06770 [QSG86363.1]
  BLS995_09205 (GlgA) [QSG86774.1]
GT28
  BLS995_01105 [QSG87109.1]
GT35
  BLS995_04825 [QSG86047.1]
GT51
  BLS995_05310 [QSG87796.1]
  BLS995_06970 [QSG86393.1]
GT119
  BLS995_01110 (FtsW) [QSG87110.1]
  BLS995_04875 [QSG86057.1]
GTnc
  BLS995_06785 [QSG86366.1]
  BLS995_08195 [QSG86611.1]
CE9
  BLS995_00990 [QSG87090.1]
CBM48+GH13
  BLS995_08235 (GlgB) [QSG86618.1]
  BLS995_03250 (GlgX) [QSG87480.1]
  BLS995_08350 (GlgX) [QSG87842.1]
CBM50
  BLS995_01170 [QSG87122.1]